Propanoate metabolism in Simiduia agarivorans SA1 DSM 21679
Subsystem of EMBL GEMs Simiduia agarivorans SA1 DSM 21679, a genome-scale metabolic model of Simiduia agarivorans SA1 DSM 21679. It holds 3 reactions and 5 genes.
The model file names no subsystems; reactions are grouped by the subsystem or pathway that their identifiers have in BiGG, VMH, KEGG or MetaCyc, so a group may be only a fragment of its pathway.

1. Acetyl-CoA synthase (propionate) (ACS2), EC 6.2.1.17
   ATP + CoA + Propionate (n-C3:0) → AMP + Propanoyl-CoA + Diphosphate  (cytosol)
   Genes: WP_016389541.1

2. Propionyl-CoA carboxylase (PPCOAC), EC 6.4.1.3
   ATP + Bicarbonate + Propanoyl-CoA → ADP + H+ + (S)-Methylmalonyl-CoA + Phosphate  (cytosol)
   Genes: WP_015048573.1 and WP_015048574.1

3. (S)-Methylmalonate semialdehyde:NAD+ oxidoreductase (CoA-propanoylating) (MMTSAO), EC 1.2.1.27
   CoA + NAD+ + (S)-Methylmalonate semialdehyde → CO2 + NADH + Propanoyl-CoA  (cytosol)
   Genes: WP_015045790.1 or WP_015047465.1